# Porphyrin metabolism - Butyricimonas faecalis
KEGG pathway buy00860
Organism: Butyricimonas faecalis (Prokaryotes > Bacteria > Bacteroidota > Butyricimonas)
The steps and any description are KEGG's general ones. This genome's genes are matched to them by orthology.
Class: Metabolism > Metabolism of cofactors and vitamins

[Cobalamin biosynthesis, cobyrinate a,c-diamide => cobalamin (module M00122, partly present)]
Step 1: Cob(II)yrinate a,c diamide => Adenosyl cobyrinate a,c diamide. 2 ATP + 2 Cob(II)yrinate a,c diamide + [Reduced NADPH---hemoprotein reductase] <=> 2 Triphosphate + 2 Adenosyl cobyrinate a,c diamide + [Oxidized NADPH---hemoprotein reductase] (R12184, EC 2.5.1.17). Catalysed by cob(I)alamin adenosyltransferase: D8S85_09360, D8S85_10820.
Step 2: Adenosyl cobyrinate a,c diamide => Adenosyl cobyrinate hexaamide. Adenosyl cobyrinate a,c diamide + 4 L-Glutamine + 4 ATP + 4 H2O <=> Adenosyl cobyrinate hexaamide + 4 L-Glutamate + 4 Orthophosphate + 4 ADP (R05225, EC 6.3.5.10). Catalysed by adenosylcobyric acid synthase: D8S85_10825.
Step 3: Adenosyl cobyrinate hexaamide => Adenosyl cobinamide. ATP + Adenosyl cobyrinate hexaamide + (R)-1-Aminopropan-2-ol <=> ADP + Orthophosphate + Adenosyl cobinamide (R07302, EC 6.3.1.10). Catalysed by adenosylcobinamide-phosphate synthase: cobD (D8S85_10835).
Step 4: Adenosyl cobinamide => Adenosyl cobinamide phosphate. Reaction R05221 or R06558. No gene is listed for this step.
Alternative to steps 3-4: Adenosyl cobyrinate hexaamide => Adenosyl cobinamide phosphate. Adenosyl cobyrinate hexaamide + D-1-Aminopropan-2-ol O-phosphate + ATP <=> Adenosyl cobinamide phosphate + ADP + Orthophosphate (R06529, EC 6.3.1.10). Catalysed by adenosylcobinamide-phosphate synthase: cobD.
Step 5: Adenosyl cobinamide phosphate => Adenosine-GDP-cobinamide. Reaction R05222. No gene is listed for this step.
Step 6: New starting compound: Dimethylbenzimidazole => N1-(5-Phospho-alpha-D-ribosyl)-5,6-dimethylbenzimidazole. Nicotinate D-ribonucleotide + Dimethylbenzimidazole <=> Nicotinate + N1-(5-Phospho-alpha-D-ribosyl)-5,6-dimethylbenzimidazole + H+ (R04148, EC 2.4.2.21). Catalysed by nicotinate-nucleotide--dimethylbenzimidazole phosphoribosyltransferase: cobT (D8S85_10805).
Step 7: N1-(5-Phospho-alpha-D-ribosyl)-5,6-dimethylbenzimidazole => alpha-Ribazole. N1-(5-Phospho-alpha-D-ribosyl)-5,6-dimethylbenzimidazole + H2O <=> alpha-Ribazole + Orthophosphate (R04594, EC 3.1.3.73). Catalysed by alpha-ribazole phosphatase: cobC (D8S85_10755).
Step 8: Adenosine-GDP-cobinamide + alpha-Ribazole => Cobamide coenzyme. Cobamide coenzyme + GMP <=> Adenosine-GDP-cobinamide + alpha-Ribazole (R05223, EC 2.7.8.26). Catalysed by adenosylcobinamide-GDP ribazoletransferase: cobS (D8S85_10800).

[Further reactions]
Sirohydrochlorin => Cobalt-sirohydrochlorin. Sirohydrochlorin + Cobalt ion <=> Cobalt-sirohydrochlorin + 2 H+ (R05807, EC 4.99.1.3). Catalysed by sirohydrochlorin cobaltochelatase: D8S85_10885.
Cobalt-sirohydrochlorin => Cobalt-factor III. Cobalt-sirohydrochlorin + S-Adenosyl-L-methionine <=> Cobalt-factor III + S-Adenosyl-L-homocysteine (R05808, EC 2.1.1.151). Catalysed by precorrin-2/cobalt-factor-2 C20-methyltransferase: cobI (D8S85_10930).
Cobalt-precorrin 5B => Cobalt-precorrin 6. Cobalt-precorrin 5B + S-Adenosyl-L-methionine <=> Cobalt-precorrin 6 + S-Adenosyl-L-homocysteine (R07773, EC 2.1.1.195). Catalysed by cobalt-precorrin-5B (C1)-methyltransferase: D8S85_10910.
Cobalt-dihydro-precorrin 6 => Cobalt-precorrin 7. Cobalt-dihydro-precorrin 6 + S-Adenosyl-L-methionine <=> Cobalt-precorrin 7 + S-Adenosyl-L-homocysteine + CO2 (R07774, EC 2.1.1.196). Catalysed by precorrin-6B C5,15-methyltransferase / cobalt-precorrin-6B C5,C15-methyltransferase: cbiE (D8S85_10900).
Cobalt-precorrin 7 => Cobalt-precorrin 8. Cobalt-precorrin 7 + S-Adenosyl-L-methionine <=> Cobalt-precorrin 8 + S-Adenosyl-L-homocysteine (R07775, EC 2.1.1.289). Catalysed by precorrin-6B C5,15-methyltransferase / cobalt-precorrin-6B C5,C15-methyltransferase: cbiE.
Cobyrinate => Cob(II)yrinate a,c diamide. Cobyrinate + 2 L-Glutamine + 2 ATP + 2 H2O <=> Cob(II)yrinate a,c diamide + 2 L-Glutamate + 2 ADP + 2 Orthophosphate (R05815, EC 6.3.5.11). Catalysed by cobyrinic acid a,c-diamide synthase: D8S85_10845.
Precorrin 2 => Precorrin 3A. S-Adenosyl-L-methionine + Precorrin 2 <=> S-Adenosyl-L-homocysteine + Precorrin 3A + H+ (R03948, EC 2.1.1.130). Catalysed by precorrin-2/cobalt-factor-2 C20-methyltransferase: cobI.
Precorrin 6Y => Precorrin 8X. 2 S-Adenosyl-L-methionine + Precorrin 6Y <=> 2 S-Adenosyl-L-homocysteine + Precorrin 8X + CO2 (R05149, EC 2.1.1.132). Catalysed by precorrin-6B C5,15-methyltransferase / cobalt-precorrin-6B C5,C15-methyltransferase: cbiE.
Hydrogenobyrinate => Hydrogenobyrinate a,c diamide. Hydrogenobyrinate + 2 L-Glutamine + 2 ATP + 2 H2O <=> Hydrogenobyrinate a,c diamide + 2 Orthophosphate + 2 L-Glutamate + 2 ADP (R05224, EC 6.3.5.9). Catalysed by cobyrinic acid a,c-diamide synthase: D8S85_10845.
Hydrogenobyrinate a,c diamide => Cob(II)yrinate a,c diamide. Hydrogenobyrinate a,c diamide + Cobalt ion + ATP + H2O <=> Cob(II)yrinate a,c diamide + Orthophosphate + ADP + H+ (R05227, EC 6.6.1.2). Catalysed by cobaltochelatase CobN: D8S85_13655, D8S85_14380.
L-Glutamate => L-Glutamyl-tRNA(Glu). tRNA(Glu) + L-Glutamate + ATP <=> L-Glutamyl-tRNA(Glu) + Diphosphate + AMP (R05578, EC 6.1.1.17). Catalysed by glutamyl-tRNA synthetase: D8S85_13320.
Hydroxymethylbilane => Uroporphyrinogen III. Hydroxymethylbilane <=> Uroporphyrinogen III + H2O (R03165, EC 4.2.1.75). Catalysed by uroporphyrinogen-III synthase: D8S85_13175.
Cob(I)yrinate a,c diamide => Adenosyl cobyrinate a,c diamide. Cob(I)yrinate a,c diamide + ATP <=> Adenosyl cobyrinate a,c diamide + Triphosphate (R05220, EC 2.5.1.17). Catalysed by cob(I)alamin adenosyltransferase: D8S85_09360, D8S85_10820.
Cob(I)alamin => Cobamide coenzyme. ATP + Cob(I)alamin <=> Triphosphate + Cobamide coenzyme (R01492, EC 2.5.1.17). Catalysed by cob(I)alamin adenosyltransferase: D8S85_09360, D8S85_10820.
L-Threonine O-3-phosphate => D-1-Aminopropan-2-ol O-phosphate. L-Threonine O-3-phosphate <=> D-1-Aminopropan-2-ol O-phosphate + CO2 (R06530, EC 4.1.1.81). Catalysed by threonine-phosphate decarboxylase: D8S85_10830.
Cobinamide => Adenosyl cobinamide. ATP + Cobinamide <=> Triphosphate + Adenosyl cobinamide (R07268, EC 2.5.1.17). Catalysed by cob(I)alamin adenosyltransferase: D8S85_09360, D8S85_10820.
